# Protein homeostasis > protein quality control > ribosome-associated chaperone activities > NAC chaperone heterodimer

Organism: Oryza sativa ssp. japonica
Source: MapMan bin assignment (PLAZA 5.0)

Protein homeostasis > protein quality control > ribosome-associated chaperone activities > NAC chaperone heterodimer > subunit alpha (5):
LOC9270256, LOC4331439, Os07g0407300, LOC4338602, LOC4326505

Protein homeostasis > protein quality control > ribosome-associated chaperone activities > NAC chaperone heterodimer > subunit beta (3):
- LOC4331347 (basic transcription factor 3)
- LOC4334799 (basic transcription factor 3)
- LOC4348929 (basic transcription factor 3)

Identifier: 19.1.2.1
Parent bin: Protein homeostasis > protein quality control > ribosome-associated chaperone activities
Child terms with annotated genes: Protein homeostasis > protein quality control > ribosome-associated chaperone activities > NAC chaperone heterodimer > subunit alpha (5); Protein homeostasis > protein quality control > ribosome-associated chaperone activities > NAC chaperone heterodimer > subunit beta (3)
